One subsystem of 2754045.3 (emmamglass/ProbioticsAndWomensHealth), a genome-scale metabolic model of Aeromicrobium phoceense: 5 reactions and 14 genes.
The model file names no subsystems; reactions are grouped by the subsystem or pathway that their identifiers have in BiGG, VMH, KEGG or MetaCyc, so a group may be only a fragment of its pathway.
The model names genes by KEGG entries, such as gpo:GPOL_c45160. These are probably homologs, not this organism's own genes.

- 3-Oxostearoyl-CoA + NADPH + H+ <-> 3-Hydroxystearoyl-CoA + NADP in the cytosol. rxn07573 (EC 1.1.1.-), encoded by gpo:GPOL_c45160 or bdl:AK34_696 or aez:C3E78_08100 or age:AA314_06470 or malu:KU6B_16990 or sma:SAVERM_7259 or dwd:DSCW_59070 or byi:BYI23_B004890 or aef:GEV26_05030 or dwd:DSCW_59060 or pko:PKOR_18575 or sma:SAVERM_2370.
- (6Z,9Z,12Z,15Z,18Z,21Z)-3-Hydroxytetracosahexa-6,9,12,15,18,21- enoyl-CoA <-> (2E,6Z,9Z,12Z,15Z,18Z,21Z)-Tetracosahepta-2,6,9,12,15,18,21-enoyl- CoA + H2O in the cytosol. rxn07725 (EC 4.2.1.-), encoded by muz:H4N58_19105.
- (2E,6Z,9Z,12Z,15Z,18Z,21Z)-Tetracosahepta-2,6,9,12,15,18,21-enoyl- CoA + FADH2 -> (6Z,9Z,12Z,15Z,18Z,21Z)-Tetracosahexaenoyl-CoA + FAD in the cytosol. rxn07724 (EC 1.3.3.6), encoded by aez:C3E78_16365.
- (6Z,9Z,12Z,15Z,18Z)-3-Hydroxytetracosapenta-6,9,12,15,18-enoyl-CoA <-> (2E,6Z,9Z,12Z,15Z,18Z)-Tetracosahexa-2,6,9,12,15,18-enoyl-CoA + H2O in the cytosol. rxn07741 (EC 4.2.1.-), encoded by muz:H4N58_19105.
- (2E,6Z,9Z,12Z,15Z,18Z)-Tetracosahexa-2,6,9,12,15,18-enoyl-CoA + FADH2 -> (6Z,9Z,12Z,15Z,18Z)-Tetracosapentaenoyl-CoA + FAD in the cytosol. rxn07740 (EC 1.3.3.6), encoded by aez:C3E78_16365.

Subsystem: Biosynthesis of unsaturated fatty acids